MapMan bin: DNA damage response > DNA damage sensing and signalling > DNA damage checkpoint activation > ATR-ATRIP DNA damage sensor complex > kinase component ATR
Species: Cardamine hirsuta
Database: MapMan bin assignment (PLAZA 5.0)
Identifier: 14.1.3.1.1
Parent bin: DNA damage response > DNA damage sensing and signalling > DNA damage checkpoint activation > ATR-ATRIP DNA damage sensor complex

Genes assigned to this bin (1):
- CARHR115960
